Molybdopterin biosynthesis in Solemya velum gill symbiont

Class: Cofactor biosynthesis. Proteins placed by automatic annotation (unreviewed entries).

Member: molybdopterin synthase (EC 2.8.1.12). Genes: moaE (JV46_21770, A0A0B0HAZ4)
  2 [molybdopterin-synthase sulfur-carrier protein]-C-terminal-Gly-aminoethanethioate + cyclic pyranopterin phosphate + H2O = molybdopterin + 2 [molybdopterin-synthase sulfur-carrier protein]-C-terminal Gly-Gly + 2 H(+) [RHEA:26333]
Member: molybdopterin molybdotransferase (EC 2.10.1.1). Genes: JV46_12800 (A0A0B0HAM1), JV46_21730 (A0A0B0HFK0)
  adenylyl-molybdopterin + molybdate = Mo-molybdopterin + AMP + H(+) [RHEA:35047]
Member: GTP 3',8-cyclase (EC 4.1.99.22). Genes: moaA (JV46_12890, A0A0B0HE50)
  GTP + AH2 + S-adenosyl-L-methionine = (8S)-3',8-cyclo-7,8-dihydroguanosine 5'-triphosphate + 5'-deoxyadenosine + L-methionine + A + H(+) [RHEA:49576]
Member: cyclic pyranopterin monophosphate synthase (EC 4.6.1.17). Genes: moaC (JV46_21740, A0A0B0HC56)
  (8S)-3',8-cyclo-7,8-dihydroguanosine 5'-triphosphate = cyclic pyranopterin phosphate + diphosphate [RHEA:49580]
Other members. Genes: JV46_22590 (A0A0B0HBK5)
